Cationic antimicrobial peptide (CAMP) resistance - Marinomonas profundi
KEGG pathway mprf01503
Organism: Marinomonas profundi (Prokaryotes > Bacteria > other Gammaproteobacteria > Marinomonas)
Projected from a reference pathway through KEGG orthologs, so not all of it need apply to this organism.
Class: Human Diseases > Drug resistance: antimicrobial

[Interactions and regulation (reference wiring, genes placed by orthology)]
* cpxA/J8N69_14570 [cpxA] activates J8N69_01305 [cpxR]/J8N69_14565 [cpxR].
* J8N69_01305 [cpxR]/J8N69_14565 [cpxR] induces expression of J8N69_14515 [amiABC], J8N69_12035 [degP], J8N69_10495 [dsbA] and J8N69_03415 [PPIA].
* J8N69_11055 [acrA] binds J8N69_11060 [acrB].
* The complex of J8N69_11055 [acrA] + J8N69_11060 [acrB] binds J8N69_00690 [tolC].
* lpxA activates KDO2-lipid A.

[Genes]
* cpxA (J8N69_01300): envelope stress sensor histidine kinase CpxA [K07640; EC 2.7.13.3]
* J8N69_14570: HAMP domain-containing protein [K07640; EC 2.7.13.3]
* J8N69_01305: response regulator [K07662]
* J8N69_14565: response regulator transcription factor [K07662]
* J8N69_14515: N-acetylmuramoyl-L-alanine amidase [K01448; EC 3.5.1.28]
* J8N69_12035: DegQ family serine endoprotease [K04771; EC 3.4.21.107]
* J8N69_10495: thiol:disulfide interchange protein DsbA/DsbL [K03673; EC 1.8.4.15]
* J8N69_03415: peptidyl-prolyl cis-trans isomerase [K03767; EC 5.2.1.8]
* J8N69_11055: efflux RND transporter periplasmic adaptor subunit [K03585]
* J8N69_11060: efflux RND transporter permease subunit [K18138]
* J8N69_00690: TolC family outer membrane protein [K12340]
* lpxA (J8N69_01845): acyl-ACP--UDP-N-acetylglucosamine O-acyltransferase [K00677; EC 2.3.1.129]
